Organism: Homo sapiens
Evidence: text mining, prediction, high-throughput screens or automatic expansion of pathway diagrams; not curated as such by hand

Text-mined or predicted regulation:
1. FOS (Protein c-Fos) regulates transcription of [this gene product] [PAZAR, DoRothEA confidence D; PMID 20139302]
2. Transcription factors without a cited paper, each regulates transcription of [this gene product]: EGR1, ETS1, HNF4A, MITF, STAT1, ZNF263 [PAZAR, DoRothEA confidence D]; MBD2, THAP1 [ReMap, DoRothEA confidence D]

Target: ANO8
Identifier: Q9HCE9
Protein name: Anoctamin-8